Lactiplantibacillus plantarum PC518

Carbohydrate-active enzymes of this genome, by CAZy family (locus or protein name [GenBank protein]).
Taxonomy ID: 1590
Lineage: cellular organisms; Bacteria; Bacillati; Bacillota; Bacilli; Lactobacillales; Lactobacillaceae; Lactiplantibacillus
Glycoside Hydrolases (GH) in 47 proteins; GlycosylTransferases (GT) in 32 proteins; Carbohydrate Esterases (CE) in 1 proteins; Auxiliary Activitys (AA) in 1 proteins; Carbohydrate-Binding Modules (CBM) in 14 proteins

GH1
  JH395_14400 [QQM60878.1]
  JH395_03695 [QQM61671.1]
  JH395_14340 [QQM60866.1]
  JH395_01850 [QQM61323.1]
  JH395_02795 [QQM61500.1]
  JH395_14405 [QQM60879.1]
  JH395_03690 [QQM61670.1]
  JH395_09225 [QQM59937.1]
GH2
  JH395_14205 [QQM60841.1]
GH13
  JH395_00805 [QQM61121.1]
  JH395_00735 [QQM61108.1]
  JH395_00110 [QQM60993.1]
  JH395_02140 [QQM61377.1]
  JH395_01105 (TreC) [QQM61180.1]
  JH395_00760 [QQM61112.1]
  JH395_00820 [QQM61124.1]
GH25
  JH395_02470 [QQM61439.1]
  JH395_10420 [QQM60142.1]
  JH395_03540 [QQM62391.1]
  JH395_12615 [QQM60555.1]
  JH395_07805 [QQM62412.1]
GH25+CBM50
  JH395_05105 [QQM61932.1]
  JH395_09375 [QQM62423.1]
GH31
  JH395_14795 (YicI) [QQM60953.1]
  JH395_14435 [QQM60884.1]
GH32
  JH395_00795 [QQM61119.1]
GH36
  JH395_14215 [QQM60843.1]
GH38
  JH395_02090 [QQM61367.1]
GH39
  JH395_10280 [QQM60115.1]
GH42
  JH395_14135 [QQM60829.1]
GH65
  JH395_00770 [QQM61114.1]
  JH395_14420 [QQM60881.1]
  JH395_07960 [QQM59693.1]
  JH395_00125 [QQM60995.1]
GH73
  JH395_04225 [QQM61773.1]
  JH395_10505 [QQM60159.1]
GH78
  JH395_14155 [QQM60833.1]
  JH395_14145 [QQM60831.1]
GH85+CBM32
  JH395_00775 [QQM61115.1]
GH126
  JH395_12060 [QQM60448.1]
GHnc
  JH395_09410 [QQM59968.1]
  JH395_05080 [QQM61927.1]
GT2
  JH395_01725 [QQM61301.1]
  JH395_06615 [QQM62197.1]
  JH395_10315 [QQM60122.1]
  JH395_06475 [QQM62172.1]
  JH395_08845 [QQM59864.1]
  JH395_07820 (fragment) [QQM62413.1]
  JH395_09125 [QQM59919.1]
  JH395_07555 [QQM59619.1]
  JH395_03960 [QQM61722.1]
  JH395_03670 [QQM61666.1]
  JH395_12045 [QQM62433.1]
GT4
  JH395_03420 (Asp1) [QQM61622.1]
  JH395_04735 [QQM61869.1]
  JH395_06465 [QQM62170.1]
  JH395_10045 [QQM60070.1]
  JH395_09850 (Asp1) [QQM60049.1]
  JH395_10040 [QQM60069.1]
  JH395_10300 [QQM60119.1]
  JH395_06460 [QQM62169.1]
  JH395_09885 [QQM60054.1]
  JH395_04180 [QQM62393.1]
  JH395_09855 [QQM60050.1]
  JH395_03415 [QQM61621.1]
  JH395_10295 [QQM60118.1]
GT5
  JH395_00100 (GlgA) [QQM60991.1]
GT26
  JH395_12955 [QQM60619.1]
GT28
  JH395_06065 (MurG) [QQM62093.1]
GT35
  JH395_00105 [QQM60992.1]
GT51
  JH395_09185 [QQM59929.1]
  JH395_07870 [QQM59677.1]
GT119
  JH395_06300 [QQM62138.1]
  JH395_05285 [QQM61968.1]
CE9
  JH395_12965 (NagA) [QQM60621.1]
AA10
  JH395_08080 [QQM59717.1]
CBM34+GH13
  JH395_03780 [QQM61688.1]
CBM48+GH13
  JH395_00085 (GlgB) [QQM60988.1]
CBM50
  JH395_13950 [QQM60794.1]
  JH395_01275 [QQM61213.1]
  JH395_03410 [QQM61620.1]
  JH395_03405 [QQM61619.1]
  JH395_07345 [QQM62340.1]
CBM50+CBM50
  JH395_06210 [QQM62122.1]
CBM50+GHnc
  JH395_02775 [QQM61496.1]
  JH395_02780 [QQM61497.1]
  JH395_01270 [QQM61212.1]